Organism: Sapientia aquatica. Proteins placed by automatic annotation (unreviewed entries).

Member: methylisocitrate lyase (EC 4.1.3.30). Genes: prpB (E2I14_03960, A0A4R5W6U9)
  (2S,3R)-3-hydroxybutane-1,2,3-tricarboxylate = pyruvate + succinate [RHEA:16809]

Pathway: propanoate degradation (organic acid metabolism) in Sapientia aquatica.
